phytochelatins biosynthesis

Organism: Trifolium pratense
Source: RedcloverCyc enzyme list, placed on PMN pathways by enzyme name (computationally predicted pathway/genome database)

Identifier: PWY-6745
Synonyms: biosynthesis of heavy metal-binding ligands
Pathway class: Detoxification
Evidence in the reference record: computational

Summary (from the reference record of this pathway):
Phytochelatins are oligomers of glutathione that function as metal chelators and are vital for heavy metal detoxification by organisms [PMID 19224399]. They are widely distributed among living organisms including fungi, algae, nematodes and higher plants. Phytochelatins are formed by the action of the enzyme phytochelatin synthase [PMID 21369921]. The enzyme mechanism has been studied in detail and it appears that the substrate is glutathione molecules with blocked thiol groups. Increase in the amount of heavy metals leads to glutathione being blocked, which in turn results in increased phytochelatin synthase activity in the cells [PMID 19067014, 19017114]. In higher plants the phytochelatins are transported to the vacuoles for the sequestering of metal ions away from proteins in the cytosol.

Reaction steps:
1. a phytochelatin + glutathione => a phytochelatin + glycine (EC 2.3.2.15; 2.3.2.15-RXN)
   enzyme: phytochelatin synthase, encoded by TP57577_TGAC_V2_GENE31701, TP57577_TGAC_V2_GENE21072, TP57577_TGAC_V2_GENE15010, TP57577_TGAC_V2_GENE9285, TP57577_TGAC_V2_GENE9275, TP57577_TGAC_V2_GENE9387, TP57577_TGAC_V2_GENE9278, TP57577_TGAC_V2_GENE21959, TP57577_TGAC_V2_GENE14223, TP57577_TGAC_V2_GENE39536, TP57577_TGAC_V2_GENE9193, TP57577_TGAC_V2_GENE9206, TP57577_TGAC_V2_GENE38987

Genes (13): TP57577_TGAC_V2_GENE31701, TP57577_TGAC_V2_GENE21072, TP57577_TGAC_V2_GENE15010, TP57577_TGAC_V2_GENE9285, TP57577_TGAC_V2_GENE9275, TP57577_TGAC_V2_GENE9387, TP57577_TGAC_V2_GENE9278, TP57577_TGAC_V2_GENE21959, TP57577_TGAC_V2_GENE14223, TP57577_TGAC_V2_GENE39536, TP57577_TGAC_V2_GENE9193, TP57577_TGAC_V2_GENE9206, TP57577_TGAC_V2_GENE38987
